Triacylglycerol biosynthesis in Mycolicibacterium vanbaalenii PYR-1

Class: Glycerolipid metabolism. Proteins placed by automatic annotation (unreviewed entries).

Member: diacylglycerol O-acyltransferase (EC 2.3.1.20). Genes: Mvan_0228 (A1T1M7), Mvan_0444 (A1T292), Mvan_1065 (A1T403), Mvan_1764 (A1T5Y6), Mvan_2253 (A1T7B7), Mvan_2903 (A1T959), Mvan_3601 (A1TB43), Mvan_4076 (A1TCF3), Mvan_4103 (A1TCI0), Mvan_4104 (A1TCI1), Mvan_4224 (A1TCV1), Mvan_4722 (A1TE96), Mvan_5773 (A1TH88)
  an acyl-CoA + a 1,2-diacyl-sn-glycerol = a triacyl-sn-glycerol + CoA [RHEA:10868]
